CEP89: predicted functional interactions
Reactome functional interaction network. Organism: Homo sapiens.

CEP89 has a predicted functional interaction (classifier score) with ABLIM1 (0.89), CEP350 (0.89), FAM161A (0.90), KIAA0586 (0.89), KIAA0753 (0.93), PIBF1 (0.93), POC1B (0.90), RSPH9 (0.90), TCHP (0.90).